A KEGG organism pathway
Organism: Providencia xihuensis (Prokaryotes > Bacteria > Enterobacteria > Providencia)
The steps and any description are KEGG's general ones. This genome's genes are matched to them by orthology.
Only part of this genome's gene assignments is listed here.

## Reaction sequence 1
Step 1: Nitrate => Nitrite. Nitrite + Acceptor + H2O <=> Nitrate + Reduced acceptor (R00798, EC 1.7.99.-). Catalysed by nitrate reductase / nitrite oxidoreductase, beta subunit: narH (ACE2AL_18025); nitrate reductase gamma subunit: narI (ACE2AL_18015); nitrate reductase (cytochrome): napA (ACE2AL_06110); nitrate reductase (cytochrome), electron transfer subunit: napB (ACE2AL_06125). Alternatively: Nitrate + Hydroquinone <=> Nitrite + Quinone + H2O (R09497, EC 1.7.5.1). Catalysed by nitrate reductase / nitrite oxidoreductase, beta subunit: narH; nitrate reductase gamma subunit: narI. Alternatively: 2 Ferrocytochrome + Nitrate <=> 2 Ferricytochrome + Nitrite + H2O (R03071, EC 1.9.6.1). Catalysed by nitrate reductase (cytochrome): napA.
Step 2: Nitrite => Ammonia. Ammonia + 2 H2O + 6 Ferricytochrome c <=> Nitrite + 6 Ferrocytochrome c + 6 H+ (R05712, EC 1.7.2.2). Catalysed by nitrite reductase (cytochrome c-552): nrfA (ACE2AL_06095).

## Further reactions
  Ammonia => L-Glutamine. ATP + L-Glutamate + Ammonia <=> ADP + Orthophosphate + L-Glutamine (R00253, EC 6.3.1.2). Catalysed by glutamine synthetase: glnA (ACE2AL_01255).
  L-Glutamate <=> Ammonia. L-Glutamate + NADP+ + H2O <=> 2-Oxoglutarate + Ammonia + NADPH + H+ (R00248, EC 1.4.1.4). Catalysed by glutamate dehydrogenase (NADP+): gdhA (ACE2AL_00465).
  Hydroxylamine => Ammonia. Ammonia + NAD+ + H2O <=> Hydroxylamine + NADH + H+ (R00143, EC 1.7.99.1). Catalysed by hydroxylamine reductase: hcp (ACE2AL_06330).

Name of this pathway: Nitrogen metabolism - Providencia xihuensis
KEGG pathway pxh00910
Class: Metabolism > Energy metabolism

The biological process of the nitrogen cycle is a complex interplay among different microorganisms catalyzing different reactions, where nitrogen is found in various oxidation states ranging from +5 in nitrate to -3 in ammonia. The core nitrogen cycle involves four reduction pathways and two oxidation pathways. Nitrogen fixation is the process of reducing atmospheric molecular nitrogen to ammonia, a biologically useful reduced form incorporated into amino acids and other vital compounds. The ability of fixing atmospheric nitrogen by the nitrogenase enzyme complex is present in restricted prokaryotes (diazotrophs). The other reduction pathways are assimilatory nitrate reduction and dissimilatory nitrate reduction both for conversion to ammonia, and denitrification. Denitrification is a respiration in which nitrate or nitrite is reduced as a terminal electron acceptor under low oxygen or anoxic conditions, producing gaseous nitrogen compounds (N2, NO and N2O) to the atmosphere. The two oxidation pathways are nitrification and anaerobic ammonium oxidation (anammox). Nitrification is the oxidation of ammonia (NH3) with oxygen into nitrite followed by the oxidation of nitrite into nitrate. The first step is performed by ammonia-oxidizing microorganisms (e.g., Nitrosomonas and Nitrosococcus) and the second step by nitrite-oxidizing microorganisms (e.g., Nitrobacter). Anammox is a biochemical process of oxidizing ammonium (NH4+) into dinitrogen gas (N2) using nitrite as an electron acceptor. It occurs in the anammoxosome, a membrane bound compartment inside the cytoplasm, of anammox bacteria (e.g., Planctomycetes).
